N-acetylneuraminate metabolism in Horornis vulcanius

Class: Amino-sugar metabolism. Proteins placed by automatic annotation (unreviewed entries).

Member: N-acylneuraminate cytidylyltransferase (EC 2.7.7.43). Genes: Cmas (HORVUL_R09717, A0A7L3MIB1)
  an N-acylneuraminate + CTP = a CMP-N-acyl-beta-neuraminate + diphosphate [RHEA:11344]
